A KEGG organism pathway
Organism: Streptomyces flavofungini (Prokaryotes > Bacteria > Actinomycetota > Streptomyces)
Genes are placed on KEGG's reference pathway by orthology. The organism may not use every step.

Reaction sequence 1
1) Nitrate <=> Nitrite. Nitrite + Acceptor + H2O <=> Nitrate + Reduced acceptor (R00798, EC 1.7.99.-). Catalysed by assimilatory nitrate reductase electron transfer subunit: QUY26_27005; assimilatory nitrate reductase catalytic subunit: QUY26_27060.
2) Nitrite => Ammonia. Ammonia + 3 NAD+ + 2 H2O <=> Nitrite + 3 NADH + 3 H+ (R00787, EC 1.7.1.15). Catalysed by nitrite reductase (NADH) large subunit: nirB (QUY26_27000); nitrite reductase (NADH) small subunit: nirD (QUY26_26995).

Further reactions
  Ammonia => L-Glutamine. ATP + L-Glutamate + Ammonia <=> ADP + Orthophosphate + L-Glutamine (R00253, EC 6.3.1.2). Catalysed by glutamine synthetase: QUY26_28880, glnII (QUY26_29035), glnA (QUY26_29115), QUY26_32695.
  L-Glutamate <=> Ammonia. L-Glutamate + NAD+ + H2O <=> 2-Oxoglutarate + Ammonia + NADH + H+ (R00243, EC 1.4.1.2, 1.4.1.3). Catalysed by glutamate dehydrogenase (NAD(P)+): QUY26_05665; glutamate dehydrogenase: QUY26_24225.
  L-Glutamate <=> Ammonia. L-Glutamate + NADP+ + H2O <=> 2-Oxoglutarate + Ammonia + NADPH + H+ (R00248, EC 1.4.1.13, 1.4.1.3). Catalysed by glutamate dehydrogenase (NAD(P)+): QUY26_05665; glutamate synthase (NADPH) large chain: gltB (QUY26_30025); glutamate synthase (NADPH) small chain: QUY26_30030, QUY26_30425.
  L-Glutamine => L-Glutamate. 2 L-Glutamate + NADP+ <=> L-Glutamine + 2-Oxoglutarate + NADPH + H+ (R00114, EC 1.4.1.13). Catalysed by glutamate synthase (NADPH) large chain: gltB; glutamate synthase (NADPH) small chain: QUY26_30030, QUY26_30425.
  CO2 => HCO3-. HCO3- + H+ <=> CO2 + H2O (R10092, EC 4.2.1.1). Catalysed by carbonic anhydrase: QUY26_07305, QUY26_17610, QUY26_23740, QUY26_29675.
  2-Nitropropane => Nitrite. Ethylnitronate + Oxygen + Reduced FMN <=> Acetaldehyde + Nitrite + FMN + H2O (R00025, EC 1.13.12.16). Catalysed by nitronate monooxygenase: QUY26_26620.

Other genes on the map
  QUY26_24505: nitrate/nitrite transporter [K02575]

This pathway is Nitrogen metabolism - Streptomyces flavofungini.
KEGG pathway sfp00910
Class: Metabolism > Energy metabolism

The biological process of the nitrogen cycle is a complex interplay among different microorganisms catalyzing different reactions, where nitrogen is found in various oxidation states ranging from +5 in nitrate to -3 in ammonia. The core nitrogen cycle involves four reduction pathways and two oxidation pathways. Nitrogen fixation is the process of reducing atmospheric molecular nitrogen to ammonia, a biologically useful reduced form incorporated into amino acids and other vital compounds. The ability of fixing atmospheric nitrogen by the nitrogenase enzyme complex is present in restricted prokaryotes (diazotrophs). The other reduction pathways are assimilatory nitrate reduction and dissimilatory nitrate reduction both for conversion to ammonia, and denitrification. Denitrification is a respiration in which nitrate or nitrite is reduced as a terminal electron acceptor under low oxygen or anoxic conditions, producing gaseous nitrogen compounds (N2, NO and N2O) to the atmosphere. The two oxidation pathways are nitrification and anaerobic ammonium oxidation (anammox). Nitrification is the oxidation of ammonia (NH3) with oxygen into nitrite followed by the oxidation of nitrite into nitrate. The first step is performed by ammonia-oxidizing microorganisms (e.g., Nitrosomonas and Nitrosococcus) and the second step by nitrite-oxidizing microorganisms (e.g., Nitrobacter). Anammox is a biochemical process of oxidizing ammonium (NH4+) into dinitrogen gas (N2) using nitrite as an electron acceptor. It occurs in the anammoxosome, a membrane bound compartment inside the cytoplasm, of anammox bacteria (e.g., Planctomycetes).
